Organism: Meiothermus ruber DSM 1279. Proteins placed by automatic annotation (unreviewed entries).

Sub-pathway: malonyl-CoA from acetyl-CoA
Step 1 of 1: biotin carboxylase (EC 6.3.4.14). Genes: Mrub_1544 (D3PS73)
  N(6)-biotinyl-L-lysyl-[protein] + hydrogencarbonate + ATP = N(6)-carboxybiotinyl-L-lysyl-[protein] + ADP + phosphate + H(+) [RHEA:13501]
Step 1 of 1: acetyl-CoA carboxytransferase (EC 2.1.3.15). Genes: accD (Mrub_2200, D3PKS9), accA (Mrub_2201, D3PKT0)
  N(6)-carboxybiotinyl-L-lysyl-[protein] + acetyl-CoA = N(6)-biotinyl-L-lysyl-[protein] + malonyl-CoA [RHEA:54728]

Pathway: malonyl-CoA biosynthesis (lipid metabolism) in Meiothermus ruber DSM 1279.
